Valine, leucine and isoleucine biosynthesis - Candidatus Fluviicola riflensis
KEGG pathway flu00290
Organism: Candidatus Fluviicola riflensis (Prokaryotes > Bacteria > Bacteroidota > Fluviicola)
Derived from the reference map by orthology, which does not show that the pathway is active here.
Class: Metabolism > Amino acid metabolism

Reactions
  3-Methyl-2-oxobutanoic acid => L-Valine. L-Valine + 2-Oxoglutarate <=> 3-Methyl-2-oxobutanoic acid + L-Glutamate (R01214, EC 2.6.1.42). Catalysed by branched-chain amino acid aminotransferase: CHH17_07995, CHH17_08500.
  (S)-3-Methyl-2-oxopentanoic acid => L-Isoleucine. L-Isoleucine + 2-Oxoglutarate <=> (S)-3-Methyl-2-oxopentanoic acid + L-Glutamate (R02199, EC 2.6.1.42). Catalysed by branched-chain amino acid aminotransferase: CHH17_07995, CHH17_08500.
  3-Methyl-2-oxobutanoic acid => L-Valine. L-Valine + H2O + NAD+ <=> 3-Methyl-2-oxobutanoic acid + Ammonia + NADH + H+ (R01434, EC 1.4.1.9). Catalysed by leucine dehydrogenase: CHH17_08810.
  (S)-3-Methyl-2-oxopentanoic acid => L-Isoleucine. L-Isoleucine + NAD+ + H2O <=> (S)-3-Methyl-2-oxopentanoic acid + Ammonia + NADH + H+ (R02196, EC 1.4.1.9). Catalysed by leucine dehydrogenase: CHH17_08810.
  L-Leucine <=> 4-Methyl-2-oxopentanoate. L-Leucine + H2O + NAD+ <=> 4-Methyl-2-oxopentanoate + Ammonia + NADH + H+ (R01088, EC 1.4.1.9). Catalysed by leucine dehydrogenase: CHH17_08810.
  L-Leucine <=> 4-Methyl-2-oxopentanoate. L-Leucine + 2-Oxoglutarate <=> 4-Methyl-2-oxopentanoate + L-Glutamate (R01090, EC 2.6.1.42). Catalysed by branched-chain amino acid aminotransferase: CHH17_07995, CHH17_08500.
